Ectoine biosynthesis in Nocardia ninae NBRC 108245

Class: Amine and polyamine biosynthesis. Proteins placed by automatic annotation (unreviewed entries).

Sub-pathway: L-ectoine from L-aspartate 4-semialdehyde
Step 1 of 3: diaminobutyrate--2-oxoglutarate transaminase (EC 2.6.1.76). Genes: ectB (NN4_09220, A0A511M6Y6)
  L-2,4-diaminobutanoate + 2-oxoglutarate = L-aspartate 4-semialdehyde + L-glutamate [RHEA:11160]
Step 2 of 3: diaminobutyrate acetyltransferase (EC 2.3.1.178). Genes: ectA (NN4_09210, A0A511M6Z1)
  L-2,4-diaminobutanoate + acetyl-CoA = (2S)-4-acetamido-2-aminobutanoate + CoA + H(+) [RHEA:16901]
Step 3 of 3: ectoine synthase (EC 4.2.1.108). Genes: ectC (NN4_09230, A0A511M6Z8)
  (2S)-4-acetamido-2-aminobutanoate = L-ectoine + H2O [RHEA:17281]
